L-threonine biosynthesis in Bacillus cereus ATCC 14579

Class: Amino-acid biosynthesis. Proteins placed by automatic annotation (unreviewed entries).

Sub-pathway: L-threonine from L-aspartate
Step 1 of 5: aspartate kinase (EC 2.7.2.4). Genes: BC_3798 (Q819Z8), BC_1748 (Q81F53)
  L-aspartate + ATP = 4-phospho-L-aspartate + ADP [RHEA:23776]
Step 2 of 5: aspartate-semialdehyde dehydrogenase (EC 1.2.1.11). Genes: asd (BC_3799, Q819Z7), asd (BC_2363, Q81DK0)
  L-aspartate 4-semialdehyde + phosphate + NADP(+) = 4-phospho-L-aspartate + NADPH + H(+) [RHEA:24284]
Step 3 of 5: homoserine dehydrogenase (EC 1.1.1.3). Genes: BC_5404 (Q814M4), BC_2548 (Q81D35), BC_1964 (Q81EK6)
  L-homoserine + NADP(+) = L-aspartate 4-semialdehyde + NADPH + H(+) [RHEA:15761]
Step 5 of 5: threonine synthase (EC 4.2.3.1). Genes: BC_1965 (Q81EK5)
  O-phospho-L-homoserine + H2O = L-threonine + phosphate [RHEA:10840]
